Organism: Petunia axillaris
Source: MapMan bin assignment (PLAZA 5.0)

Genes assigned to this bin (4):
Peaxi162Scf00086g00916, Peaxi162Scf00314g00930, Peaxi162Scf00501g00129, Peaxi162Scf00814g00225

MapMan bin: Protein homeostasis > ubiquitin-proteasome system > membrane-associated protein degradation > ER-associated protein degradation (ERAD) > delivery to proteasome > ubiquitin shuttling factor (RAD23)
Identifier: 19.2.4.2.4.1
Parent bin: Protein homeostasis > ubiquitin-proteasome system > membrane-associated protein degradation > ER-associated protein degradation (ERAD) > delivery to proteasome
